One subsystem of AGORA2 Meiothermus silvanus DSM 9946, a genome-scale metabolic model of Meiothermus silvanus DSM 9946, version 2.01: 13 reactions and 14 genes.
Reactions are grouped by the subsystem they have in other AGORA2 strains.

1. Acetyl Coenzyme A C-Acetyltransferase, EC 2.3.1.9
   2 Acetyl-CoA <=> Acetoacetyl-CoA + CoA  (cytoplasm)
   Genes: MESIL_RS09065 or MESIL_RS08105 or MESIL_RS11670 or MESIL_RS08105 or MESIL_RS09065 or MESIL_RS11670

2. anthranilate synthase, EC 4.1.3.27
   chorismate + L-glutamine => anthranilate + L-glutamate + H+ + Pyruvate  (cytoplasm)
   Genes: MESIL_RS01735 and MESIL_RS01740

3. anthranilate phosphoribosyltransferase, EC 2.4.2.18
   anthranilate + 5-Phospho-alpha-D-ribose 1-diphosphate => Diphosphate + N-(5-Phospho-D-ribosyl)anthranilate  (cytoplasm)
   Genes: MESIL_RS01715

4. phosphoribosylanthranilate isomerase, EC 5.3.1.24
   N-(5-Phospho-D-ribosyl)anthranilate <=> 1-(2-Carboxyphenylamino)-1-deoxy-D-ribulose 5-phosphate  (cytoplasm)
   Genes: MESIL_RS06265

5. indole-3-glycerol-phosphate synthase, EC 4.1.1.48
   1-(2-Carboxyphenylamino)-1-deoxy-D-ribulose 5-phosphate + H+ => C-(3-Indolyl)-glycerol 3-phosphate + CO2 + H2O  (cytoplasm)
   Genes: MESIL_RS10840

6. tryptophan synthase (indoleglycerol phosphate), EC 4.2.1.20
   C-(3-Indolyl)-glycerol 3-phosphate + L-serine => Glyceraldehyde 3-phosphate + H2O + L-tryptophan  (cytoplasm)
   Genes: MESIL_RS09250 and MESIL_RS09245

7. (1S,2R)-1-C-(indol-3-yl)glycerol 3-phosphate, EC 4.2.1.20
   C-(3-Indolyl)-glycerol 3-phosphate <=> Glyceraldehyde 3-phosphate + Indole  (cytoplasm)
   Genes: MESIL_RS09245 and MESIL_RS09250

8. tryptophan synthase (indole), EC 4.2.1.122, 4.2.1.20
   Indole + L-serine => H2O + L-tryptophan  (cytoplasm)
   Genes: MESIL_RS09250 and MESIL_RS09245

9. L-Tryptophan Decarboxy-Lyase, EC 4.1.1.28
   H+ + L-tryptophan => CO2 + Tryptamine  (cytoplasm)
   Genes: MESIL_RS09215

10. L-Tryptophan:Oxygen 2, 3-Oxidoreductase (Decyclizing), EC 1.13.11.11, 1.13.11.52
   O2 + L-tryptophan => N-formyl-L-kynurenine  (cytoplasm)
   Genes: MESIL_RS13445

11. N-Formyl-L-Kynurenine Amidohydrolase, EC 3.5.1.9
   N-formyl-L-kynurenine + H2O => L-kynurenine + Formate + H+  (cytoplasm)
   Genes: MESIL_RS04990

12. anthranilate synthase 2, EC 4.1.3.27
   chorismate + Ammonium => anthranilate + H2O + H+ + Pyruvate  (cytoplasm)
   Genes: MESIL_RS01735 and MESIL_RS01740

13. 3-Hydroxy-L-Kynurenine Hydrolase, EC 3.7.1.3
   H2O + 3-hydroxy-L-kynurenine => 3-hydroxyanthranilate + L-alanine  (cytoplasm)
   Genes: MESIL_RS02465

Subsystem: Tryptophan metabolism